Organism: Amborella trichopoda
Source: MapMan bin assignment (PLAZA 5.0)

Genes assigned to this bin (1):
- ATR0691G049

MapMan bin: Protein translocation > chloroplast > thylakoid membrane Tat translocation system > component cpTatC
Identifier: 23.1.6.1
Parent bin: Protein translocation > chloroplast > thylakoid membrane Tat translocation system
